Glycogen metabolism in Oenanthe oenanthe

Class: Glycan biosynthesis. Proteins placed by automatic annotation (unreviewed entries).

Other members. Genes: Phka1 (OENOEN_R06524, A0A7L1DRR8), Phkb (OENOEN_R12290, A0A7L1E547), Phka2 (OENOEN_R14000, A0A7L1ERZ7)
